Teichoic acid biosynthesis - Candidatus Hepatoplasma crinochetorum
KEGG pathway hcr00552
Organism: Candidatus Hepatoplasma crinochetorum (Prokaryotes > Bacteria > Mycoplasmatota > Hepatoplasma)
Projected from a reference pathway through KEGG orthologs, so not all of it need apply to this organism.
Class: Metabolism > Glycan biosynthesis and metabolism

Reactions:
CDP-choline + (FucNAc4N)1 (GalNAc)2 (Glc)1 (Rib-ol)1 (P)1 (PP-Und)1 => (Cho)1 (FucNAc4N)1 (GalNAc)2 (Glc)1 (Rib-ol)1 (P)2 (PP-Und)1. CDP-choline + G13199 <=> CMP + G13200 (R12821, EC 2.7.8.-). Catalysed by lipopolysaccharide cholinephosphotransferase: X271_00044, X271_00053.
